# Homologous recombination - Acetobacter aceti
KEGG pathway aace03440
Organism: Acetobacter aceti (Prokaryotes > Bacteria > Alphaproteobacteria > Acetobacter)
The steps and any description are KEGG's general ones. This genome's genes are matched to them by orthology.
Class: Genetic Information Processing > Replication and repair

Genes:
- A0U92_07670: single-stranded-DNA-specific exonuclease RecJ [K07462; EC 3.1.-.-]
- A0U92_11965: single-stranded DNA-binding protein [K03111]
- A0U92_09630: DNA replication/repair protein RecF [K03629]
- A0U92_04710: DNA repair protein RecO [K03584]
- A0U92_09955: recombination protein RecR [K06187]
- A0U92_00135: DNA recombination/repair protein RecA [K03553]
- A0U92_06000: DNA polymerase I [K02335; EC 2.7.7.7]
- A0U92_08945: Holliday junction ATP-dependent DNA helicase RuvA [K03550]
- A0U92_08940: Holliday junction DNA helicase RuvB [K03551; EC 5.6.2.4]
- A0U92_08950: crossover junction endodeoxyribonuclease RuvC [K01159; EC 3.1.21.10]
- A0U92_05365: ATP-dependent DNA helicase RecG [K03655; EC 5.6.2.4]
- A0U92_04685: DNA polymerase III subunit alpha [K02337; EC 2.7.7.7]
- A0U92_09635: DNA polymerase III subunit beta [K02338; EC 2.7.7.7]
- A0U92_09965: DNA polymerase III subunit gamma/tau [K02343; EC 2.7.7.7]
- A0U92_00280: DNA polymerase III subunit delta [K02340; EC 2.7.7.7]
- A0U92_08255: DNA polymerase III subunit delta' [K02341; EC 2.7.7.7]
- A0U92_07755: DNA polymerase III subunit epsilon [K02342; EC 2.7.7.7]
- A0U92_15610: DNA polymerase III subunit chi [K02339; EC 2.7.7.7]
- A0U92_05535: primosomal protein N' [K04066; EC 5.6.2.4]
